Organism: Marchantia polymorpha
Source: MapMan bin assignment (MapMan store resource 538)

Component BRF (1):
mapoly0001s0017

Component BDP1 (1):
mapoly0023s0090

MapMan bin: RNA biosynthesis > RNA polymerase III-dependent transcription > TFIIIb transcription factor complex
Identifier: 15.4.3
Parent bin: RNA biosynthesis > RNA polymerase III-dependent transcription
Child terms with annotated genes: RNA biosynthesis > RNA polymerase III-dependent transcription > TFIIIb transcription factor complex > component BRF (1); RNA biosynthesis > RNA polymerase III-dependent transcription > TFIIIb transcription factor complex > component BDP1 (1)
